Organism: Physcomitrium patens
Source: MapMan bin assignment (PLAZA 5.0)

Genes assigned to this bin (2):
- LOC112275466 (uncharacterized LOC112275466)
- LOC112276441 (uncharacterized LOC112276441)

MapMan bin: Cell cycle organisation > mitosis and meiosis > sister chromatid separation > cohesin dissociation > centromeric cohesion protection factor (SGO)
Identifier: 13.3.4.4.2
Parent bin: Cell cycle organisation > mitosis and meiosis > sister chromatid separation > cohesin dissociation
